PpGpp biosynthesis in Clostridium carboxidivorans P7

Class: Purine metabolism. Proteins placed by automatic annotation (unreviewed entries).

Sub-pathway: ppGpp from GTP
Step 1 of 2: GTP diphosphokinase (EC 2.7.6.5). Genes: CcarbDRAFT_3576 (C6PXQ9)
  GTP + ATP = guanosine 3'-diphosphate 5'-triphosphate + AMP [RHEA:22088]

Not placed at a step:
Other members. Genes: CcarbDRAFT_4971 (C6Q1Q3), CcarbDRAFT_5103 (C6Q235)
